Menaquinone biosynthesis in Massilia timonae CCUG 45783

Class: Quinol/quinone metabolism. Proteins placed by automatic annotation (unreviewed entries).

Sub-pathway: menaquinol from 1,4-dihydroxy-2-naphthoate
Step 2 of 2: demethylmenaquinone methyltransferase (EC 2.1.1.163); 2-methoxy-6-polyprenyl-1,4-benzoquinol methylase (EC 2.1.1.201). Genes: ubiE (HMPREF9710_00321, K9DI55)
  a 2-demethylmenaquinol + S-adenosyl-L-methionine = a menaquinol + S-adenosyl-L-homocysteine + H(+) [RHEA:42640]
  a 2-methoxy-6-(all-trans-polyprenyl)benzene-1,4-diol + S-adenosyl-L-methionine = a 5-methoxy-2-methyl-3-(all-trans-polyprenyl)benzene-1,4-diol + S-adenosyl-L-homocysteine + H(+) [RHEA:28286]
